Glycogen metabolism in Teredinibacter turnerae T7901

Class: Glycan biosynthesis. Proteins placed by automatic annotation (unreviewed entries).

Other members. Genes: TERTU_2840 (C5BMS6)
